Ligand: PTPRG
Organism: Sus scrofa

Receptors in cell-cell communication lists:
- CNTN3: listed by ConnectomeDB2025; inferred from the human pair; PMID 20133774
- CNTN4: listed by ConnectomeDB2025; inferred from the human pair; PMID 20133774
- CNTN5: listed by ConnectomeDB2025; inferred from the human pair; PMID 20133774
- CNTN6: listed by ConnectomeDB2025; inferred from the human pair; PMID 20133774